Streptococcus pyogenes emm54
============================

Carbohydrate-active enzymes of this genome, by CAZy family (locus or protein name [GenBank protein]).
Taxonomy ID: 1314
Lineage: cellular organisms; Bacteria; Bacillati; Bacillota; Bacilli; Lactobacillales; Streptococcaceae; Streptococcus
Glycoside Hydrolases (GH) in 24 proteins; GlycosylTransferases (GT) in 15 proteins; Polysaccharide Lyases (PL) in 3 proteins; Carbohydrate Esterases (CE) in 2 proteins; Carbohydrate-Binding Modules (CBM) in 3 proteins

GH1
  ETT45_07640 (LacG) [QCK73158.1]
  ETT45_02520 [QCK72220.1]
  ETT45_06225 [QCK72916.1]
  ETT45_05370 [QCK72753.1]
GH2
  ETT45_06185 [QCK72908.1]
GH13
  ETT45_07870 [QCK73203.1]
  ETT45_08345 (TreC) [QCK73292.1]
GH18
  ETT45_07165 [QCK73078.1]
GH23
  ETT45_04350 [QCK72556.1]
GH25
  ETT45_02620 [QCK72240.1]
GH32
  ETT45_07175 [QCK73080.1]
GH38
  ETT45_06245 [QCK72920.1]
GH73
  ETT45_04955 [QCK72674.1]
  ETT45_06985 [QCK73043.1]
  ETT45_03460 [QCK72394.1]
  ETT45_03465 [QCK72395.1]
GH77
  ETT45_05255 (MalQ) [QCK72731.1]
GH84
  ETT45_06230 [QCK72917.1]
GH88
  ETT45_02725 [QCK72260.1]
GH125
  ETT45_06240 [QCK72919.1]
GH170
  ETT45_05365 [QCK72752.1]
GHnc
  ETT45_08635 [QCK73348.1]
  ETT45_07135 [QCK73072.1]
GT2
  ETT45_02285 [QCK72177.1]
  ETT45_03190 [QCK72342.1]
  ETT45_03175 [QCK72339.1]
  ETT45_08675 [QCK73356.1]
  ETT45_03160 [QCK72337.1]
GT4
  ETT45_03155 [QCK72336.1]
  ETT45_02310 [QCK72182.1]
  ETT45_02315 [QCK72183.1]
GT28
  ETT45_05945 [QCK72864.1]
GT35
  ETT45_05250 (GlgP) [QCK72730.1]
GT51
  ETT45_06500 [QCK72956.1]
  ETT45_08200 [QCK73266.1]
  ETT45_00640 [QCK71885.1]
GT81
  ETT45_02420 [QCK72204.1]
GT119
  ETT45_02650 [QCK72245.1]
PL8
  ETT45_03925 [QCK72477.1]
PL12
  ETT45_02705 [QCK72256.1]
PL16
  ETT45_04985 [QCK72679.1]
CE4
  ETT45_05560 [QCK72790.1]
CE9
  ETT45_06675 (NagA) [QCK72991.1]
CBM41+CBM41+CBM48+GH13
  ETT45_07860 [QCK73201.1]
CBM50
  ETT45_02010 [QCK72133.1]